Regulon: gene08411-v1.0-hybrid targets
Species: Fragaria vesca
Database: PlantRegMap
Method: promoter scan with the factor's binding motif, no further support

Genes with the motif in their promoter (630):
gene27779-v1.0-hybrid, gene01433-v1.0-hybrid, gene22184-v1.0-hybrid, gene17672-v1.0-hybrid, gene34615-v1.0-hybrid, gene29851-v1.0-hybrid, gene01440-v1.0-hybrid, gene29204-v1.0-hybrid, gene08199-v1.0-hybrid, gene34500-v1.0-hybrid, gene28131-v1.0-hybrid, gene20927-v1.0-hybrid, gene15481-v1.0-hybrid, gene03916-v1.0-hybrid, gene01725-v1.0-hybrid, gene07986-v1.0-hybrid, gene27989-v1.0-hybrid, gene26800-v1.0-hybrid, gene28503-v1.0-hybrid, gene26962-v1.0-hybrid, gene18998-v1.0-hybrid, gene13067-v1.0-hybrid, gene01903-v1.0-hybrid, gene09336-v1.0-hybrid, gene18344-v1.0-hybrid,
gene20425-v1.0-hybrid, gene01935-v1.0-hybrid, gene20326-v1.0-hybrid, gene16791-v1.0-hybrid, gene07333-v1.0-hybrid, gene15893-v1.0-hybrid, gene16371-v1.0-hybrid, gene14253-v1.0-hybrid, gene28319-v1.0-hybrid, gene16365-v1.0-hybrid, gene20139-v1.0-hybrid, gene02550-v1.0-hybrid, gene31414-v1.0-hybrid, gene30285-v1.0-hybrid, gene02347-v1.0-hybrid, gene01441-v1.0-hybrid, gene03276-v1.0-hybrid, gene28455-v1.0-hybrid, gene04217-v1.0-hybrid, gene28611-v1.0-hybrid, gene24900-v1.0-hybrid, gene22067-v1.0-hybrid, gene23737-v1.0-hybrid, gene14691-v1.0-hybrid, gene04533-v1.0-hybrid,
gene30253-v1.0-hybrid, gene24802-v1.0-hybrid, gene16726-v1.0-hybrid, gene07898-v1.0-hybrid, gene26771-v1.0-hybrid, gene21030-v1.0-hybrid, gene10602-v1.0-hybrid, gene12836-v1.0-hybrid, gene02108-v1.0-hybrid, gene16902-v1.0-hybrid, gene16783-v1.0-hybrid, gene22679-v1.0-hybrid, gene01715-v1.0-hybrid, gene09574-v1.0-hybrid, gene15180-v1.0-hybrid, gene09356-v1.0-hybrid, gene17608-v1.0-hybrid, gene16484-v1.0-hybrid, gene19509-v1.0-hybrid, gene23497-v1.0-hybrid, gene20640-v1.0-hybrid, gene20754-v1.0-hybrid, gene03062-v1.0-hybrid, gene09230-v1.0-hybrid, gene01629-v1.0-hybrid,
gene08385-v1.0-hybrid, gene14377-v1.0-hybrid, gene23878-v1.0-hybrid, gene04163-v1.0-hybrid, gene23956-v1.0-hybrid, gene24458-v1.0-hybrid, gene26530-v1.0-hybrid, gene17650-v1.0-hybrid, gene12454-v1.0-hybrid, gene10305-v1.0-hybrid, gene25020-v1.0-hybrid, gene05725-v1.0-hybrid, gene21879-v1.0-hybrid, gene21845-v1.0-hybrid, gene08186-v1.0-hybrid, gene03488-v1.0-hybrid, gene15559-v1.0-hybrid, gene22797-v1.0-hybrid, gene17422-v1.0-hybrid, gene28655-v1.0-hybrid, gene10623-v1.0-hybrid, gene12140-v1.0-hybrid, gene25771-v1.0-hybrid, gene26440-v1.0-hybrid, gene24685-v1.0-hybrid,
gene22229-v1.0-hybrid, gene30248-v1.0-hybrid, gene27181-v1.0-hybrid, gene21042-v1.0-hybrid, gene08576-v1.0-hybrid, gene32082-v1.0-hybrid, gene13358-v1.0-hybrid, gene27804-v1.0-hybrid, gene09122-v1.0-hybrid, gene10256-v1.0-hybrid, gene03553-v1.0-hybrid, gene19962-v1.0-hybrid, gene00403-v1.0-hybrid, gene13410-v1.0-hybrid, gene03716-v1.0-hybrid, gene31039-v1.0-hybrid, gene32482-v1.0-hybrid, gene05293-v1.0-hybrid, gene12404-v1.0-hybrid, gene32665-v1.0-hybrid, gene24777-v1.0-hybrid, gene24657-v1.0-hybrid, gene00304-v1.0-hybrid, gene17923-v1.0-hybrid, gene10796-v1.0-hybrid,
gene17531-v1.0-hybrid, gene07478-v1.0-hybrid, gene10899-v1.0-hybrid, gene32484-v1.0-hybrid, gene16567-v1.0-hybrid, gene22103-v1.0-hybrid, gene29268-v1.0-hybrid, gene30622-v1.0-hybrid, gene13793-v1.0-hybrid, gene20303-v1.0-hybrid, gene14802-v1.0-hybrid, gene20300-v1.0-hybrid, gene15551-v1.0-hybrid, gene02500-v1.0-hybrid, gene05754-v1.0-hybrid, gene14470-v1.0-hybrid, gene13481-v1.0-hybrid, gene27688-v1.0-hybrid, gene10577-v1.0-hybrid, gene06488-v1.0-hybrid, gene20732-v1.0-hybrid, gene05163-v1.0-hybrid, gene21418-v1.0-hybrid, gene25496-v1.0-hybrid, gene32167-v1.0-hybrid,
gene02091-v1.0-hybrid, gene28567-v1.0-hybrid, gene06462-v1.0-hybrid, gene34583-v1.0-hybrid, gene12529-v1.0-hybrid, gene22238-v1.0-hybrid, gene31580-v1.0-hybrid, gene10576-v1.0-hybrid, gene05066-v1.0-hybrid, gene32674-v1.0-hybrid, gene26256-v1.0-hybrid, gene34008-v1.0-hybrid, gene30295-v1.0-hybrid, gene18610-v1.0-hybrid, gene10617-v1.0-hybrid, gene15449-v1.0-hybrid, gene19159-v1.0-hybrid, gene04275-v1.0-hybrid, gene17063-v1.0-hybrid, gene24029-v1.0-hybrid, gene24872-v1.0-hybrid, gene12528-v1.0-hybrid, gene18539-v1.0-hybrid, gene02496-v1.0-hybrid, gene05032-v1.0-hybrid,
gene16761-v1.0-hybrid, gene14369-v1.0-hybrid, gene17050-v1.0-hybrid, gene17443-v1.0-hybrid, gene00404-v1.0-hybrid, gene26805-v1.0-hybrid, gene12449-v1.0-hybrid, gene08454-v1.0-hybrid, gene01654-v1.0-hybrid, gene00625-v1.0-hybrid, gene15755-v1.0-hybrid, gene10214-v1.0-hybrid, gene22569-v1.0-hybrid, gene17472-v1.0-hybrid, gene28059-v1.0-hybrid, gene34397-v1.0-hybrid, gene16469-v1.0-hybrid, gene22193-v1.0-hybrid, gene11614-v1.0-hybrid, gene21288-v1.0-hybrid, gene18231-v1.0-hybrid, gene26116-v1.0-hybrid, gene30677-v1.0-hybrid, gene21369-v1.0-hybrid, gene31157-v1.0-hybrid,
gene20337-v1.0-hybrid, gene25039-v1.0-hybrid, gene03747-v1.0-hybrid, gene12101-v1.0-hybrid, gene15237-v1.0-hybrid, gene19612-v1.0-hybrid, gene31150-v1.0-hybrid, gene11108-v1.0-hybrid, gene04922-v1.0-hybrid, gene11320-v1.0-hybrid, gene26023-v1.0-hybrid, gene08590-v1.0-hybrid, gene10538-v1.0-hybrid, gene21005-v1.0-hybrid, gene34521-v1.0-hybrid, gene06319-v1.0-hybrid, gene23898-v1.0-hybrid, gene17197-v1.0-hybrid, gene21500-v1.0-hybrid, gene25231-v1.0-hybrid, gene08944-v1.0-hybrid, gene31803-v1.0-hybrid, gene25593-v1.0-hybrid, gene14772-v1.0-hybrid, gene30822-v1.0-hybrid,
gene05768-v1.0-hybrid, gene14355-v1.0-hybrid, gene14940-v1.0-hybrid, gene26617-v1.0-hybrid, gene30699-v1.0-hybrid, gene32193-v1.0-hybrid, gene05744-v1.0-hybrid, gene02517-v1.0-hybrid, gene14146-v1.0-hybrid, gene10533-v1.0-hybrid, gene16406-v1.0-hybrid, gene01232-v1.0-hybrid, gene13026-v1.0-hybrid, gene04215-v1.0-hybrid, gene28561-v1.0-hybrid, gene32321-v1.0-hybrid, gene10210-v1.0-hybrid, gene31535-v1.0-hybrid, gene29047-v1.0-hybrid, gene11610-v1.0-hybrid, gene30801-v1.0-hybrid, gene03644-v1.0-hybrid, gene19753-v1.0-hybrid, gene15315-v1.0-hybrid, gene05745-v1.0-hybrid,
gene03362-v1.0-hybrid, gene01542-v1.0-hybrid, gene31387-v1.0-hybrid, gene05218-v1.0-hybrid, gene09089-v1.0-hybrid, gene15750-v1.0-hybrid, gene22904-v1.0-hybrid, gene22981-v1.0-hybrid, gene07926-v1.0-hybrid, gene01336-v1.0-hybrid, gene27932-v1.0-hybrid, gene25658-v1.0-hybrid, gene13203-v1.0-hybrid, gene20013-v1.0-hybrid, gene17457-v1.0-hybrid, gene16244-v1.0-hybrid, gene09724-v1.0-hybrid, gene27739-v1.0-hybrid, gene19236-v1.0-hybrid, gene05184-v1.0-hybrid, gene01797-v1.0-hybrid, gene00634-v1.0-hybrid, gene26365-v1.0-hybrid, gene06544-v1.0-hybrid, gene08882-v1.0-hybrid,
gene04956-v1.0-hybrid, gene26938-v1.0-hybrid, gene28491-v1.0-hybrid, gene10358-v1.0-hybrid, gene20809-v1.0-hybrid, gene01313-v1.0-hybrid, gene22445-v1.0-hybrid, gene14383-v1.0-hybrid, gene12359-v1.0-hybrid, gene30406-v1.0-hybrid, gene21213-v1.0-hybrid, gene25716-v1.0-hybrid, gene00964-v1.0-hybrid, gene07871-v1.0-hybrid, gene01095-v1.0-hybrid, gene27383-v1.0-hybrid, gene24044-v1.0-hybrid, gene16318-v1.0-hybrid, gene18893-v1.0-hybrid, gene14378-v1.0-hybrid, gene16786-v1.0-hybrid, gene14599-v1.0-hybrid, gene21840-v1.0-hybrid, gene07903-v1.0-hybrid, gene05332-v1.0-hybrid,
gene09044-v1.0-hybrid, gene24524-v1.0-hybrid, gene10236-v1.0-hybrid, gene01676-v1.0-hybrid, gene29279-v1.0-hybrid, gene08044-v1.0-hybrid, gene10537-v1.0-hybrid, gene16018-v1.0-hybrid, gene01851-v1.0-hybrid, gene14156-v1.0-hybrid, gene00148-v1.0-hybrid, gene00962-v1.0-hybrid, gene09262-v1.0-hybrid, gene11446-v1.0-hybrid, gene10820-v1.0-hybrid, gene29057-v1.0-hybrid, gene28355-v1.0-hybrid, gene31266-v1.0-hybrid, gene15747-v1.0-hybrid, gene32118-v1.0-hybrid, gene16319-v1.0-hybrid, gene08303-v1.0-hybrid, gene00576-v1.0-hybrid, gene31041-v1.0-hybrid, gene17698-v1.0-hybrid,
gene08515-v1.0-hybrid, gene23453-v1.0-hybrid, gene23129-v1.0-hybrid, gene02514-v1.0-hybrid, gene04921-v1.0-hybrid, gene24778-v1.0-hybrid, gene29613-v1.0-hybrid, gene09023-v1.0-hybrid, gene20674-v1.0-hybrid, gene20216-v1.0-hybrid, gene29348-v1.0-hybrid, gene15428-v1.0-hybrid, gene29811-v1.0-hybrid, gene00754-v1.0-hybrid, gene01850-v1.0-hybrid, gene20847-v1.0-hybrid, gene16065-v1.0-hybrid, gene20210-v1.0-hybrid, gene05698-v1.0-hybrid, gene02387-v1.0-hybrid, gene06666-v1.0-hybrid, gene16204-v1.0-hybrid, gene25484-v1.0-hybrid, gene25246-v1.0-hybrid, gene09641-v1.0-hybrid,
gene08722-v1.0-hybrid, gene02003-v1.0-hybrid, gene20404-v1.0-hybrid, gene02645-v1.0-hybrid, gene08099-v1.0-hybrid, gene04276-v1.0-hybrid, gene32423-v1.0-hybrid, gene09021-v1.0-hybrid, gene00734-v1.0-hybrid, gene04471-v1.0-hybrid, gene23239-v1.0-hybrid, gene28891-v1.0-hybrid, gene07406-v1.0-hybrid, gene07486-v1.0-hybrid, gene25227-v1.0-hybrid, gene24775-v1.0-hybrid, gene28251-v1.0-hybrid, gene29996-v1.0-hybrid, gene27070-v1.0-hybrid, gene29735-v1.0-hybrid, gene15804-v1.0-hybrid, gene20472-v1.0-hybrid, gene02118-v1.0-hybrid, gene31942-v1.0-hybrid, gene18463-v1.0-hybrid,
gene26997-v1.0-hybrid, gene14606-v1.0-hybrid, gene08730-v1.0-hybrid, gene19937-v1.0-hybrid, gene01223-v1.0-hybrid, gene31511-v1.0-hybrid, gene08741-v1.0-hybrid, gene18462-v1.0-hybrid, gene13408-v1.0-hybrid, gene12011-v1.0-hybrid, gene09107-v1.0-hybrid, gene26138-v1.0-hybrid, gene05287-v1.0-hybrid, gene19634-v1.0-hybrid, gene27258-v1.0-hybrid, gene20417-v1.0-hybrid, gene10365-v1.0-hybrid, gene18207-v1.0-hybrid, gene25110-v1.0-hybrid, gene08646-v1.0-hybrid, gene07542-v1.0-hybrid, gene16465-v1.0-hybrid, gene31804-v1.0-hybrid, gene02650-v1.0-hybrid, gene12540-v1.0-hybrid,
gene06550-v1.0-hybrid, gene26177-v1.0-hybrid, gene24028-v1.0-hybrid, gene06040-v1.0-hybrid, gene28640-v1.0-hybrid, gene05611-v1.0-hybrid, gene28135-v1.0-hybrid, gene12803-v1.0-hybrid, gene12546-v1.0-hybrid, gene13831-v1.0-hybrid, gene34010-v1.0-hybrid, gene24774-v1.0-hybrid, gene24931-v1.0-hybrid, gene23870-v1.0-hybrid, gene15134-v1.0-hybrid, gene26180-v1.0-hybrid, gene04498-v1.0-hybrid, gene13781-v1.0-hybrid, gene15465-v1.0-hybrid, gene10466-v1.0-hybrid, gene08902-v1.0-hybrid, gene14163-v1.0-hybrid, gene11089-v1.0-hybrid, gene29702-v1.0-hybrid, gene15856-v1.0-hybrid,
gene12673-v1.0-hybrid, gene26224-v1.0-hybrid, gene12311-v1.0-hybrid, gene18728-v1.0-hybrid, gene28954-v1.0-hybrid, gene06788-v1.0-hybrid, gene25507-v1.0-hybrid, gene23630-v1.0-hybrid, gene34993-v1.0-hybrid, gene12360-v1.0-hybrid, gene03413-v1.0-hybrid, gene21334-v1.0-hybrid, gene16762-v1.0-hybrid, gene10622-v1.0-hybrid, gene26164-v1.0-hybrid, gene09108-v1.0-hybrid, gene10731-v1.0-hybrid, gene29536-v1.0-hybrid, gene34260-v1.0-hybrid, gene15087-v1.0-hybrid, gene24070-v1.0-hybrid, gene08834-v1.0-hybrid, gene23909-v1.0-hybrid, gene07072-v1.0-hybrid, gene24726-v1.0-hybrid,
gene22167-v1.0-hybrid, gene02455-v1.0-hybrid, gene02129-v1.0-hybrid, gene07332-v1.0-hybrid, gene06630-v1.0-hybrid, gene31080-v1.0-hybrid, gene14876-v1.0-hybrid, gene13805-v1.0-hybrid, gene15375-v1.0-hybrid, gene02338-v1.0-hybrid, gene26046-v1.0-hybrid, gene23130-v1.0-hybrid, gene21333-v1.0-hybrid, gene32253-v1.0-hybrid, gene00401-v1.0-hybrid, gene10361-v1.0-hybrid, gene14068-v1.0-hybrid, gene19772-v1.0-hybrid, gene24227-v1.0-hybrid, gene11042-v1.0-hybrid, gene26682-v1.0-hybrid, gene27326-v1.0-hybrid, gene08644-v1.0-hybrid, gene22632-v1.0-hybrid, gene11677-v1.0-hybrid,
gene11171-v1.0-hybrid, gene11555-v1.0-hybrid, gene08448-v1.0-hybrid, gene27839-v1.0-hybrid, gene14301-v1.0-hybrid, gene15120-v1.0-hybrid, gene06549-v1.0-hybrid, gene08959-v1.0-hybrid, gene16520-v1.0-hybrid, gene19995-v1.0-hybrid, gene08802-v1.0-hybrid, gene01874-v1.0-hybrid, gene05288-v1.0-hybrid, gene20366-v1.0-hybrid, gene23910-v1.0-hybrid, gene11052-v1.0-hybrid, gene15418-v1.0-hybrid, gene25054-v1.0-hybrid, gene23001-v1.0-hybrid, gene03872-v1.0-hybrid, gene21583-v1.0-hybrid, gene24707-v1.0-hybrid, gene06019-v1.0-hybrid, gene32083-v1.0-hybrid, gene33886-v1.0-hybrid,
gene31008-v1.0-hybrid, gene10898-v1.0-hybrid, gene30823-v1.0-hybrid, gene18105-v1.0-hybrid, gene12619-v1.0-hybrid, gene02372-v1.0-hybrid, gene30645-v1.0-hybrid, gene07790-v1.0-hybrid, gene17049-v1.0-hybrid, gene27325-v1.0-hybrid, gene34191-v1.0-hybrid, gene10887-v1.0-hybrid, gene21912-v1.0-hybrid, gene06290-v1.0-hybrid, gene08268-v1.0-hybrid, gene18353-v1.0-hybrid, gene01986-v1.0-hybrid, gene01618-v1.0-hybrid, gene12634-v1.0-hybrid, gene35197-v1.0-hybrid, gene17388-v1.0-hybrid, gene16898-v1.0-hybrid, gene24262-v1.0-hybrid, gene34360-v1.0-hybrid, gene23931-v1.0-hybrid,
gene09525-v1.0-hybrid, gene18515-v1.0-hybrid, gene11458-v1.0-hybrid, gene15926-v1.0-hybrid, gene27313-v1.0-hybrid, gene34808-v1.0-hybrid, gene35214-v1.0-hybrid, gene11128-v1.0-hybrid, gene02263-v1.0-hybrid, gene29778-v1.0-hybrid, gene16611-v1.0-hybrid, gene03765-v1.0-hybrid, gene26313-v1.0-hybrid, gene01689-v1.0-hybrid, gene14413-v1.0-hybrid, gene22806-v1.0-hybrid, gene27014-v1.0-hybrid, gene27426-v1.0-hybrid, gene27999-v1.0-hybrid, gene01224-v1.0-hybrid, gene06044-v1.0-hybrid, gene22228-v1.0-hybrid, gene24834-v1.0-hybrid, gene16370-v1.0-hybrid, gene15737-v1.0-hybrid,
gene16413-v1.0-hybrid, gene01495-v1.0-hybrid, gene16210-v1.0-hybrid, gene17238-v1.0-hybrid, gene13466-v1.0-hybrid, gene01655-v1.0-hybrid, gene18073-v1.0-hybrid, gene35127-v1.0-hybrid, gene10795-v1.0-hybrid, gene17913-v1.0-hybrid, gene30252-v1.0-hybrid, gene30741-v1.0-hybrid, gene17894-v1.0-hybrid, gene15227-v1.0-hybrid, gene13910-v1.0-hybrid, gene20544-v1.0-hybrid, gene09109-v1.0-hybrid, gene05882-v1.0-hybrid, gene20148-v1.0-hybrid, gene00623-v1.0-hybrid, gene10821-v1.0-hybrid, gene29701-v1.0-hybrid, gene18277-v1.0-hybrid, gene28483-v1.0-hybrid, gene10226-v1.0-hybrid,
gene12860-v1.0-hybrid, gene30313-v1.0-hybrid, gene24041-v1.0-hybrid, gene15125-v1.0-hybrid, gene23305-v1.0-hybrid, gene12376-v1.0-hybrid, gene05364-v1.0-hybrid, gene17814-v1.0-hybrid, gene09022-v1.0-hybrid, gene21372-v1.0-hybrid, gene00389-v1.0-hybrid, gene09066-v1.0-hybrid, gene13840-v1.0-hybrid, gene14402-v1.0-hybrid, gene11569-v1.0-hybrid, gene22302-v1.0-hybrid, gene03576-v1.0-hybrid, gene10465-v1.0-hybrid, gene23597-v1.0-hybrid, gene24338-v1.0-hybrid, gene23648-v1.0-hybrid, gene16007-v1.0-hybrid, gene27274-v1.0-hybrid, gene14758-v1.0-hybrid, gene03387-v1.0-hybrid,
gene05598-v1.0-hybrid, gene11966-v1.0-hybrid, gene03061-v1.0-hybrid, gene29518-v1.0-hybrid, gene14938-v1.0-hybrid, gene16163-v1.0-hybrid, gene19743-v1.0-hybrid, gene16566-v1.0-hybrid, gene27286-v1.0-hybrid, gene25717-v1.0-hybrid, gene19129-v1.0-hybrid, gene10668-v1.0-hybrid, gene02682-v1.0-hybrid, gene13989-v1.0-hybrid, gene09210-v1.0-hybrid, gene10601-v1.0-hybrid, gene04414-v1.0-hybrid, gene28068-v1.0-hybrid, gene19563-v1.0-hybrid, gene26401-v1.0-hybrid, gene20012-v1.0-hybrid, gene28754-v1.0-hybrid, gene27017-v1.0-hybrid, gene21161-v1.0-hybrid, gene24261-v1.0-hybrid,
gene20149-v1.0-hybrid, gene18946-v1.0-hybrid, gene12442-v1.0-hybrid, gene05278-v1.0-hybrid, gene01731-v1.0-hybrid
